One subsystem of EMBL GEMs Nioella nitratireducens SSW136, a genome-scale metabolic model of Nioella nitratireducens SSW136: 62 reactions and 66 genes.
The model file names no subsystems; reactions are grouped by the subsystem or pathway that their identifiers have in BiGG, VMH, KEGG or MetaCyc, so a group may be only a fragment of its pathway.

- H+ [extracellular space] + 2-Phosphoglycolate [extracellular space] <-> 2-Phosphoglycolate [cytosol] + H+ [cytosol]. 2 Phosphoglycolate transport inout via proton symport, no gene assigned.
- 3'-AMP [extracellular space] + H+ [extracellular space] <-> H+ [cytosol] + 3'-AMP [cytosol]. 3  AMP transport inout via proton symport, no gene assigned.
- 3'-cmp [extracellular space] + H+ [extracellular space] <-> H+ [cytosol] + 3'-cmp [cytosol]. 3  CMP transport in via proton symport, no gene assigned.
- 3'-GMP [extracellular space] + H+ [extracellular space] <-> H+ [cytosol] + 3'-GMP [cytosol]. Guanosine 3  phsophate transport inout via proton symport, no gene assigned.
- 3'-UMP [extracellular space] + H+ [extracellular space] <-> H+ [cytosol] + 3'-UMP [cytosol]. 3  UMP transport in via proton symport, no gene assigned.
- L-Arabinose [extracellular space] + H+ [extracellular space] <-> L-Arabinose [cytosol] + H+ [cytosol]. L-arabinose transport via proton symport, encoded by WP_071675191.1.
- L-Asparagine [extracellular space] + H+ [extracellular space] <-> L-Asparagine [cytosol] + H+ [cytosol]. L asparagine reversible transport via proton symport, no gene assigned.
- ATP [cytosol] + Calcium [cytosol] + H2O [cytosol] -> ADP [cytosol] + H+ [cytosol] + Phosphate [cytosol] + Calcium [extracellular space]. Calcium efflux  via ABC system (EC 3.6.3, 3.6.3.8), encoded by WP_071672660.1.
- ATP [cytosol] + Cadmium [cytosol] + H2O [cytosol] -> ADP [cytosol] + H+ [cytosol] + Phosphate [cytosol] + Cadmium [extracellular space]. Cadmium transport out via ABC system (EC 3.6.3.46), encoded by WP_071675835.1.
- Cadmium [cytosol] + H+ [extracellular space] + Potassium [extracellular space] -> H+ [cytosol] + Potassium [cytosol] + Cadmium [extracellular space]. Cadminum transport out via antiport, encoded by WP_071675765.1.
- ATP [cytosol] + H2O [cytosol] + Choline sulfate [extracellular space] -> ADP [cytosol] + H+ [cytosol] + Phosphate [cytosol] + Choline sulfate [cytosol]. Choline sulfate transport in via ABC system, no gene assigned.
- ATP [cytosol] + Cu2+ [cytosol] + H2O [cytosol] -> ADP [cytosol] + H+ [cytosol] + Phosphate [cytosol] + Cu2+ [extracellular space]. Copper export via ATPase (EC 3.6.3.4), encoded by WP_071674703.1.
- H+ [extracellular space] + Diacetyl [cytosol] -> H+ [cytosol] + Diacetyl [extracellular space]. Diacetyl transport out via proton antiport, no gene assigned.
- H+ [extracellular space] + Dextrin [extracellular space] -> H+ [cytosol] + Dextrin [cytosol]. Dextrin transport in via proton symport, no gene assigned.
- ATP [cytosol] + H2O [cytosol] + Cys-Gly [extracellular space] -> ADP [cytosol] + Cys-Gly [cytosol] + H+ [cytosol] + Phosphate [cytosol]. Dipeptide transport via ABC system  cgly, encoded by WP_071672718.1 and WP_071672722.1 and WP_071673816.1 and WP_071675430.1.
- 1-deoxy-D-xylulose [extracellular space] <-> 1-deoxy-D-xylulose [periplasm]. 1-deoxy-d-xyluose transport, no gene assigned.
- ATP [cytosol] + H2O [cytosol] + Fe2+ [extracellular space] -> ADP [cytosol] + Fe2+ [cytosol] + H+ [cytosol] + Phosphate [cytosol]. Iron (II) transport via ABC system, encoded by WP_071675031.1.
- Phosphoenolpyruvate [cytosol] + D-Fructose [extracellular space] -> D-Fructose 1-phosphate [cytosol] + Pyruvate [cytosol]. D-fructose transport via PEP:Pyr PTS, encoded by WP_071674278.1.
- D-Galactonate [extracellular space] + H+ [extracellular space] <-> D-Galactonate [cytosol] + H+ [cytosol]. D-galactonate transport via proton symport, reversible, no gene assigned.
- D-Galactose [extracellular space] + H+ [extracellular space] -> D-Galactose [cytosol] + H+ [cytosol]. D galactose transport in via proton symport, encoded by WP_071675191.1.
- ATP [cytosol] + H2O [cytosol] + D-Glucose [extracellular space] -> ADP [cytosol] + D-Glucose [cytosol] + H+ [cytosol] + Phosphate [cytosol]. D-glucose transport via ABC system (EC 3.6.3.17), encoded by WP_071674044.1 and WP_071674047.1 and WP_071674772.1.
- D-Gluconate [extracellular space] + H+ [extracellular space] <-> D-Gluconate [cytosol] + H+ [cytosol]. D-gluconate transport via proton symport, reversible, no gene assigned.
- D-Glucuronate [extracellular space] + H+ [extracellular space] <-> D-Glucuronate [cytosol] + H+ [cytosol]. D-glucuronate transport via proton symport, reversible, no gene assigned.
- ATP [cytosol] + H2O [cytosol] + L-Glutamate [extracellular space] -> ADP [cytosol] + L-Glutamate [cytosol] + H+ [cytosol] + Phosphate [cytosol]. L-glutamate transport via ABC system (EC 3.6.3.21), encoded by WP_071673526.1 and WP_071673952.1.
- Glycine betaine [extracellular space] + H+ [extracellular space] <-> Glycine betaine [cytosol] + H+ [cytosol]. Glycine betaine transport via proton symport, reversible, encoded by WP_071674648.1.
- ATP [cytosol] + H2O [cytosol] + Glycerol 3-phosphate [extracellular space] -> ADP [cytosol] + Glycerol 3-phosphate [cytosol] + H+ [cytosol] + Phosphate [cytosol]. Sn-Glycerol 3-phosphate transport via ABC system (EC 3.6.3.20), encoded by WP_071673419.1 and WP_071673420.1 and WP_071673421.1 and WP_071673422.1.
- H+ [periplasm] + Hexadecanoate (n-C16:0) [periplasm] -> H+ [cytosol] + Hexadecanoate (n-C16:0) [cytosol]. Hexadecanoate transport via proton symport, encoded by WP_071672843.1.
- ATP [cytosol] + H2O [cytosol] + Hexanesulfonate [extracellular space] -> ADP [cytosol] + H+ [cytosol] + Phosphate [cytosol] + Hexanesulfonate [cytosol]. Hexanesulfonate transport via ABC system, no gene assigned.
- Indole 3 acetaldehyde [cytosol] <-> Indole 3 acetaldehyde [extracellular space]. Indoleacetaldehyde transport  extracellular, no gene assigned.
- H+ [extracellular space] + Myo-Inositol [extracellular space] <-> H+ [cytosol] + Myo-Inositol [cytosol]. Inositol transport in via proton symport, no gene assigned.
- L-Lysine [cytosol] + H+ [extracellular space] -> H+ [cytosol] + L-Lysine [extracellular space]. L lysine transport out via proton antiport reversible, encoded by WP_071674557.1.
- ATP [cytosol] + H2O [cytosol] + Maltose [extracellular space] -> ADP [cytosol] + H+ [cytosol] + Maltose [cytosol] + Phosphate [cytosol]. Maltose transport via ABC system (EC 3.6.3.19), encoded by WP_071674044.1 and WP_071674047.1 and WP_071674772.1.
- ATP [cytosol] + H2O [cytosol] + Maltoheptaose [extracellular space] -> ADP [cytosol] + H+ [cytosol] + Maltoheptaose [cytosol] + Phosphate [cytosol]. MALTHPabc, encoded by WP_071674044.1 and WP_071674047.1 and WP_071674772.1.
- Magnesium [extracellular space] -> Magnesium [cytosol]. Magnesium transport in/out via permease (no H+), encoded by WP_071674710.1.
- 4 H+ [cytosol] + Sodium [cytosol] + NADH [cytosol] + Ubiquinone-8 [cytosol] -> NAD+ [cytosol] + Ubiquinol-8 [cytosol] + 3 H+ [periplasm] + Sodium [periplasm]. NADH: quinone oxidoreductas, NQR-type, encoded by WP_071673472.1 and WP_071673473.1 and WP_071673474.1 and WP_071673475.1 and WP_071673476.1 and WP_071673696.1.
- Sodium [cytosol] + 2 H+ [extracellular space] -> 2 H+ [cytosol] + Sodium [extracellular space]. Sodium proton antiporter (H:NA is 2), encoded by WP_071672749.1.
- H+ [periplasm] + Ammonium [periplasm] -> H+ [cytosol] + Ammonium [cytosol]. Ammonia ireversible transport (periplasm), encoded by WP_071673801.1.
- ATP [cytosol] + H2O [cytosol] + Nickel [extracellular space] -> ADP [cytosol] + H+ [cytosol] + Nickel [cytosol] + Phosphate [cytosol]. Nickel transport via ABC system (EC 3.6.3.24), no gene assigned.
- H+ [periplasm] + Undecaprenyl diphosphate galactose-rhamnose-mannose-abequose-acetyl [cytosol] -> H+ [cytosol] + Undecaprenyl diphosphate galactose-rhamnose-mannose-abequose-acetyl [periplasm]. O-antigen unit (O5) translocase, no gene assigned.
- Undecaprenyl diphosphate galactose-rhamnose-mannose-abequose-acetyl [periplasm] -> Undecaprenyl diphosphate galactose-rhamnose-mannose-abequose-acetyl [extracellular space]. O-antigen unit (O5) translocase, no gene assigned.
- H+ [periplasm] + Octadecanoate (n-C18:0) [periplasm] -> H+ [cytosol] + Octadecanoate (n-C18:0) [cytosol]. Octadecanoate transport via proton symport, encoded by WP_071673806.1.
- H+ [periplasm] + Octadecenoate (n-C18:1) [periplasm] -> H+ [cytosol] + Octadecenoate (n-C18:1) [cytosol]. Octadecenoate transport via proton symport, encoded by WP_071673806.1.
- Phthiocerol dimycocerosate A (Mtb) [cytosol] -> Phthiocerol dimycocerosate A (Mtb) [extracellular space]. Pdima translocase, no gene assigned.
- ATP [cytosol] + H2O [cytosol] + Phosphate [extracellular space] -> ADP [cytosol] + H+ [cytosol] + 2 Phosphate [cytosol]. Phosphate transport via ABC system (EC 3.6.3.27), encoded by WP_071675239.1.
- 3 Sodium [extracellular space] + Phosphate [extracellular space] -> 3 Sodium [cytosol] + Phosphate [cytosol]. Phosphate transport in/out via three Na+ symporter, encoded by WP_084668005.1.
- ATP [cytosol] + H2O [cytosol] + Putrescine [extracellular space] -> ADP [cytosol] + H+ [cytosol] + Phosphate [cytosol] + Putrescine [cytosol]. Putrescine transport via ABC system (EC 3.6.3.31), encoded by (WP_071673357.1 and WP_071673485.1 and WP_071674005.1 and WP_071674006.1) or (WP_071673540.1 and WP_071673541.1 and WP_071673542.1 and WP_071673703.1).
- H+ [extracellular space] + Raffinose [extracellular space] -> H+ [cytosol] + Raffinose [cytosol]. Raffinose transport in via proton symport, no gene assigned.
- ATP [cytosol] + H2O [cytosol] + D-Ribose [extracellular space] -> ADP [cytosol] + H+ [cytosol] + Phosphate [cytosol] + D-Ribose [cytosol]. D-ribose transport via ABC system (EC 3.6.3.17), encoded by WP_071674044.1 and WP_071674047.1 and WP_071674772.1.
- ATP [cytosol] + H2O [cytosol] + L-Serine [periplasm] -> ADP [cytosol] + H+ [cytosol] + Phosphate [cytosol] + L-Serine [cytosol]. L-serine transport via ABC system (periplasm), encoded by WP_071673327.1 and WP_071673328.1 and WP_071673334.1 and WP_071673335.1 and WP_084667856.1.
- H+ [extracellular space] + Sulfate [extracellular space] -> H+ [cytosol] + Sulfate [cytosol]. Sulfate transport in via proton symport, encoded by WP_071672534.1 or WP_071673040.1 or WP_071675596.1 or WP_084667882.1.
- ATP [cytosol] + H2O [cytosol] + Spermidine [extracellular space] -> ADP [cytosol] + H+ [cytosol] + Phosphate [cytosol] + Spermidine [cytosol]. Spermidine transport via ABC system (EC 3.6.3.31), encoded by WP_071673357.1 and WP_071673485.1 and WP_071674005.1 and WP_071674006.1.
- Sulfur [extracellular space] <-> Sulfur [cytosol]. Sulfur diffusion, spontaneous (no gene).
- ATP [cytosol] + H2O [cytosol] + Sucrose [periplasm] -> ADP [cytosol] + H+ [cytosol] + Phosphate [cytosol] + Sucrose [cytosol]. Sucrose ABC transporter (periplasm), encoded by WP_071673356.1 and WP_071674937.1 and WP_071674938.1 and WP_071674939.1.
- ATP [cytosol] + H2O [cytosol] + Sulfate [extracellular space] -> ADP [cytosol] + H+ [cytosol] + Phosphate [cytosol] + Sulfate [cytosol]. Sulfate transport via ABC system (EC 3.6.3.25), encoded by WP_071675596.1.
- ATP [cytosol] + H2O [cytosol] + Taurine [extracellular space] -> ADP [cytosol] + H+ [cytosol] + Phosphate [cytosol] + Taurine [cytosol]. Taurine transport via ABC system (EC 3.6.3.36), encoded by WP_071673972.1 and WP_071673973.1 and WP_071673974.1.
- ATP [cytosol] + H2O [cytosol] + Thiamin [extracellular space] -> ADP [cytosol] + H+ [cytosol] + Phosphate [cytosol] + Thiamin [cytosol]. Thiamine transport via ABC system, encoded by WP_071674321.1 and WP_071674322.1 and WP_071674323.1.
- ATP [cytosol] + H2O [cytosol] + Trehalose [extracellular space] -> ADP [cytosol] + H+ [cytosol] + Phosphate [cytosol] + Trehalose [cytosol]. Trehalose  transport via ABC system, encoded by WP_071674044.1 and WP_071674047.1 and WP_071674772.1.
- ATP [cytosol] + H2O [cytosol] + Thiosulfate [extracellular space] -> ADP [cytosol] + H+ [cytosol] + Phosphate [cytosol] + Thiosulfate [cytosol]. Thiosulfate transport via ABC system (EC 3.6.3.25), encoded by WP_071675596.1.
- H+ [extracellular space] + Xanthine [extracellular space] -> H+ [cytosol] + Xanthine [cytosol]. Xanthine transport in via proton symport, encoded by WP_071673139.1.
- ATP [cytosol] + H2O [cytosol] + D-Xylose [extracellular space] -> ADP [cytosol] + H+ [cytosol] + Phosphate [cytosol] + D-Xylose [cytosol]. D-xylose transport via ABC system, encoded by (WP_071673846.1 and WP_071673847.1 and WP_071673875.1) or (WP_071674044.1 and WP_071674047.1 and WP_071674772.1).
- H+ [extracellular space] + D-Xylose [extracellular space] -> H+ [cytosol] + D-Xylose [cytosol]. D-xylose transport in via proton symport, encoded by WP_071675191.1.
- Zinc [cytosol] + H+ [extracellular space] + Potassium [extracellular space] -> H+ [cytosol] + Potassium [cytosol] + Zinc [extracellular space]. Zinc transport out via antiport, encoded by WP_071675765.1.

Genes: WP_071675191.1, WP_071672660.1, WP_071675835.1, WP_071675765.1, WP_071674703.1, WP_071672718.1, WP_071672722.1, WP_071673816.1, WP_071675430.1, WP_071675031.1, WP_071674278.1, WP_071674044.1, WP_071674047.1, WP_071674772.1, WP_071673526.1, WP_071673952.1, WP_071674648.1, WP_071673419.1, WP_071673420.1, WP_071673421.1, WP_071673422.1, WP_071672843.1, WP_071674557.1, WP_071674710.1, WP_071673472.1, WP_071673473.1, WP_071673474.1, WP_071673475.1, WP_071673476.1, WP_071673696.1, WP_071672749.1, WP_071673801.1, WP_071673806.1, WP_071675239.1, WP_084668005.1, WP_071673357.1, WP_071673485.1, WP_071674005.1, WP_071674006.1, WP_071673540.1, WP_071673541.1, WP_071673542.1, WP_071673703.1, WP_071673327.1, WP_071673328.1, WP_071673334.1, WP_071673335.1, WP_084667856.1, WP_071672534.1, WP_071673040.1, WP_071675596.1, WP_084667882.1, WP_071673356.1, WP_071674937.1, WP_071674938.1, WP_071674939.1, WP_071673972.1, WP_071673973.1, WP_071673974.1, WP_071674321.1, WP_071674322.1, WP_071674323.1, WP_071673139.1, WP_071673846.1, WP_071673847.1, WP_071673875.1

Subsystem: Transport